# Photosynthesis - antenna proteins - Carex rostrata (bottle sedge)
KEGG pathway crot00196
Organism: Carex rostrata (bottle sedge) (Eukaryotes > Plants > Monocots > Sedge family)
Derived from the reference map by orthology, which does not show that the pathway is active here.
Only part of this genome's gene assignments is listed here.
Class: Metabolism > Energy metabolism

Genes
  LHCA1 (144560779): chlorophyll a-b binding protein 6 [K08907]
  LHCA2 (144556424): light-harvesting complex I chlorophyll a/b binding protein 2 [K08908]
  LHCA3 (144549509): light-harvesting complex I chlorophyll a/b binding protein 3 [K08909]
  LHCB3 (144552839): light-harvesting complex II chlorophyll a/b binding protein 3 [K08914]
  LHCB5 (144551860): light-harvesting complex II chlorophyll a/b binding protein 5 [K08916]
  LHCB6 (144561040): light-harvesting complex II chlorophyll a/b binding protein 6 [K08917]
